Amino sugar and nucleotide sugar metabolism - Argentina anserina (silverweed cinquefoil)
KEGG pathway aans00520
Organism: Argentina anserina (silverweed cinquefoil) (Eukaryotes > Plants > Eudicots > Rose family)
Derived from the reference map by orthology, which does not show that the pathway is active here.
Class: Metabolism > Glycan biosynthesis and metabolism

[UDP-GlcNAc biosynthesis, eukaryotes, Fru-6P => UDP-GlcNAc (module M00892, complete in this genome)]
1. D-Fructose 6-phosphate => D-Glucosamine 6-phosphate. L-Glutamine + D-Fructose 6-phosphate <=> L-Glutamate + D-Glucosamine 6-phosphate (R00768, EC 2.6.1.16). Catalysed by glutamine---fructose-6-phosphate transaminase (isomerizing): 126800880.
2. D-Glucosamine 6-phosphate => N-Acetyl-D-glucosamine 6-phosphate. Acetyl-CoA + D-Glucosamine 6-phosphate <=> CoA + N-Acetyl-D-glucosamine 6-phosphate (R02058, EC 2.3.1.4). Catalysed by glucosamine-phosphate N-acetyltransferase: 126799493.
3. N-Acetyl-D-glucosamine 6-phosphate <=> N-Acetyl-alpha-D-glucosamine 1-phosphate (R08193, EC 5.4.2.3). Catalysed by phosphoacetylglucosamine mutase: 126793928.
4. N-Acetyl-alpha-D-glucosamine 1-phosphate => UDP-N-acetyl-alpha-D-glucosamine. UTP + N-Acetyl-alpha-D-glucosamine 1-phosphate <=> Diphosphate + UDP-N-acetyl-alpha-D-glucosamine (R00416, EC 2.7.7.23). Catalysed by UDP-N-acetylglucosamine/UDP-N-acetylgalactosamine diphosphorylase: 126789518.

[UDP-Glc biosynthesis, Glc => UDP-Glc (module M00549, complete in this genome)]
1. alpha-D-Glucose => alpha-D-Glucose 6-phosphate. ATP + alpha-D-Glucose <=> ADP + alpha-D-Glucose 6-phosphate (R01786, EC 2.7.1.1). Catalysed by hexokinase: 126782433, 126800785, 126801569, 126805071.
2. alpha-D-Glucose 6-phosphate <=> D-Glucose 1-phosphate. D-Glucose 1-phosphate <=> alpha-D-Glucose 6-phosphate (R00959, EC 5.4.2.2). Catalysed by phosphoglucomutase: 126791294, 126804117.
3. D-Glucose 1-phosphate <=> UDP-glucose. UTP + D-Glucose 1-phosphate <=> Diphosphate + UDP-glucose (R00289, EC 2.7.7.64, 2.7.7.9). Catalysed by UTP--glucose-1-phosphate uridylyltransferase: 126786655; UDP-sugar pyrophosphorylase: 126783217.

[UDP-Xyl/L-Ara biosynthesis, UDP-Glc => UDP-Xyl => UDP-L-Ala (module M00997, complete in this genome)]
1. UDP-glucose => UDP-glucuronate. UDP-glucose + H2O + 2 NAD+ <=> UDP-glucuronate + 2 NADH + 2 H+ (R00286, EC 1.1.1.22). Catalysed by UDPglucose 6-dehydrogenase: 126791938, 126793089, 126796493, 126801765.
2. UDP-glucuronate => UDP-D-xylose. UDP-glucuronate <=> UDP-D-xylose + CO2 (R01384, EC 4.1.1.35). Catalysed by UDP-glucuronate decarboxylase: 126785294, 126788267, 126792266, 126801148, 126803341; UDP-apiose/xylose synthase: 126785942.
3. UDP-D-xylose <=> UDP-L-arabinose. UDP-L-arabinose <=> UDP-D-xylose (R01473, EC 5.1.3.5). Catalysed by UDP-arabinose 4-epimerase: 126786694, 126798838.

[GDP-Man biosynthesis, Man => GDP-Man (module M01015, complete in this genome)]
1. D-Mannose => D-Mannose 6-phosphate. ATP + D-Mannose <=> ADP + D-Mannose 6-phosphate (R01326, EC 2.7.1.1). Catalysed by hexokinase: 126782433, 126800785, 126801569, 126805071.
2. D-Mannose 6-phosphate <=> D-Mannose 1-phosphate (R01818, EC 5.4.2.8). Catalysed by phosphomannomutase: 126801938.
3. D-Mannose 1-phosphate <=> GDP-mannose. GTP + D-Mannose 1-phosphate <=> Diphosphate + GDP-mannose (R00885, EC 2.7.7.13). Catalysed by mannose-1-phosphate guanylyltransferase: 126795191, 126797835, 126801627.

[UDP-L-Ara biosynthesis, L-Ala => UDP-L-Ala (module M00998, complete in this genome)]
1. L-Arabinose => beta-L-Arabinose 1-phosphate. ATP + L-Arabinose <=> ADP + beta-L-Arabinose 1-phosphate (R01754, EC 2.7.1.46). Catalysed by L-arabinokinase: 126781980.
2. beta-L-Arabinose 1-phosphate <=> UDP-L-arabinose. UTP + beta-L-Arabinose 1-phosphate <=> Diphosphate + UDP-L-arabinose (R03077, EC 2.7.7.64). Catalysed by UDP-sugar pyrophosphorylase: 126783217.

[UDP-GlcA biosynthesis, myo-inositol => GlcA => UDP-GlcA (module M00994, complete in this genome)]
1. myo-Inositol => D-Glucuronate. myo-Inositol + Oxygen <=> D-Glucuronate + H2O (R01184, EC 1.13.99.1). Catalysed by inositol oxygenase: 126793577, 126794739, 126800798.
2. D-Glucuronate => D-Glucuronate 1-phosphate. ATP + D-Glucuronate <=> ADP + D-Glucuronate 1-phosphate (R01476, EC 2.7.1.43). Catalysed by glucuronokinase: 126799052.
3. D-Glucuronate 1-phosphate <=> UDP-glucuronate. UTP + D-Glucuronate 1-phosphate <=> Diphosphate + UDP-glucuronate (R01381, EC 2.7.7.64). Catalysed by UDP-sugar pyrophosphorylase: 126783217.

[GDP-L-Fuc biosynthesis, L-Fuc => GDP-L-Fuc (module M01001, complete in this genome)]
1. L-Fucose => L-Fucose 1-phosphate. ATP + L-Fucose <=> ADP + L-Fucose 1-phosphate (R03161, EC 2.7.1.52). Catalysed by fucokinase / fucose-1-phosphate guanylyltransferase: 126801831.
2. L-Fucose 1-phosphate <=> GDP-L-fucose. GTP + L-Fucose 1-phosphate <=> Diphosphate + GDP-L-fucose (R01951, EC 2.7.7.30). Catalysed by fucokinase / fucose-1-phosphate guanylyltransferase: 126801831.

[Further reactions]
- N-Acetyl-alpha-D-galactosamine 1-phosphate <=> UDP-N-acetyl-D-galactosamine. UTP + N-Acetyl-alpha-D-galactosamine 1-phosphate <=> Diphosphate + UDP-N-acetyl-D-galactosamine (R10183, EC 2.7.7.83). Catalysed by UDP-N-acetylglucosamine/UDP-N-acetylgalactosamine diphosphorylase: 126789518.
- N-Acetyl-D-glucosamine => N-Acetyl-D-glucosamine 6-phosphate. ATP + N-Acetyl-D-glucosamine <=> ADP + N-Acetyl-D-glucosamine 6-phosphate (R01201, EC 2.7.1.59). Catalysed by N-acetylglucosamine kinase: 126799800.
- D-Fructose 6-phosphate <=> D-Mannose 6-phosphate. D-Mannose 6-phosphate <=> D-Fructose 6-phosphate (R00772, EC 5.3.1.8). Catalysed by mannose-6-phosphate isomerase: 126791766, 126791964, 126794701.
- alpha-D-Galactose 1-phosphate <=> UDP-alpha-D-galactose. UDP-glucose + alpha-D-Galactose 1-phosphate <=> D-Glucose 1-phosphate + UDP-alpha-D-galactose (R00955, EC 2.7.7.12). Catalysed by UDPglucose--hexose-1-phosphate uridylyltransferase: 126804677.
- UDP-glucuronate <=> UDP-D-galacturonate (R01385, EC 5.1.3.6). Catalysed by UDP-glucuronate 4-epimerase: 126789940, 126793383, 126801939.
- UDP-glucose <=> UDP-alpha-D-galactose (R00291, EC 5.1.3.2). Catalysed by UDP-glucose 4-epimerase: 126793308, 126793582.
- Chitin => N-Acetyl-D-glucosamine. Chitin + H2O <=> N-Acetyl-D-glucosamine + Chitin (R01206, EC 3.2.1.14). Catalysed by chitinase: 126784361, 126791835, 126794010, 126796368, 126799418, 126799589, 126803018, 126803966; basic endochitinase B: 126782702, 126790403, 126792535.
- D-Glucosamine => D-Glucosamine 6-phosphate. ATP + D-Glucosamine <=> ADP + D-Glucosamine 6-phosphate (R01961, EC 2.7.1.1). Catalysed by hexokinase: 126782433, 126800785, 126801569, 126805071.
- Chitin => Chitobiose. Chitin + H2O <=> Chitobiose + Chitin (R02334, EC 3.2.1.14). Catalysed by chitinase: 126784361, 126791835, 126794010, 126796368, 126799418, 126799589, 126803018, 126803966; basic endochitinase B: 126782702, 126790403, 126792535.
- Chitobiose => N-Acetyl-D-glucosamine. Chitobiose + H2O <=> 2 N-Acetyl-D-glucosamine (R00022, EC 3.2.1.52). Catalysed by hexosaminidase: 126794807, 126801620.
- alpha-D-Glucose 6-phosphate <=> beta-D-Fructose 6-phosphate (R02740, EC 5.3.1.9). Catalysed by glucose-6-phosphate isomerase: 126784764, 126793110.
- alpha-D-Glucose 6-phosphate <=> D-Fructose 6-phosphate (R13199, EC 5.3.1.9). Catalysed by glucose-6-phosphate isomerase: 126784764, 126793110.
- D-Glucose 1-phosphate <=> ADP-glucose. ATP + D-Glucose 1-phosphate <=> Diphosphate + ADP-glucose (R00948, EC 2.7.7.27). Catalysed by glucose-1-phosphate adenylyltransferase: 126782162, 126784943, 126789948, 126797851, 126800171.
- UDP-glucose => UDP-6-sulfoquinovose. UDP-glucose + Sulfite <=> UDP-6-sulfoquinovose + H2O (R05775, EC 3.13.1.1). Catalysed by UDP-sulfoquinovose synthase: 126785213.
- UDP-glucuronate => UDP-apiose. UDP-glucuronate <=> UDP-apiose + CO2 (R01386). Catalysed by UDP-apiose/xylose synthase: 126785942.
- 1,4-beta-D-Xylan => D-Xylose. D-Xylose + 1,4-beta-D-Xylan <=> 1,4-beta-D-Xylan + H2O (R01433, EC 3.2.1.37). Catalysed by xylan 1,4-beta-xylosidase: 126782262, 126788498, 126794981.
- UDP-L-arabinose <=> UDP-L-arabinofuranose (R09009, EC 5.4.99.30). Catalysed by reversibly glycosylated polypeptide / UDP-arabinopyranose mutase: 126793507, 126798294, 126799113.
- Arabinan => L-Arabinose. Arabinan + H2O <=> Arabinan + L-Arabinose (R01762, EC 3.2.1.55). Catalysed by alpha-L-arabinofuranosidase: 126787431.
- GDP-mannose <=> GDP-L-galactose (R00889, EC 5.1.3.18). Catalysed by GDP-D-mannose 3', 5'-epimerase: 126798178.
- GDP-mannose <=> GDP-L-gulose (R07672, EC 5.1.3.18). Catalysed by GDP-D-mannose 3', 5'-epimerase: 126798178.
- alpha-D-Galactose 1-phosphate <=> UDP-alpha-D-galactose. UTP + alpha-D-Galactose 1-phosphate <=> Diphosphate + UDP-alpha-D-galactose (R00502, EC 2.7.7.64). Catalysed by UDP-sugar pyrophosphorylase: 126783217.
- 1-Phospho-alpha-D-galacturonate => D-Galacturonate. ATP + D-Galacturonate <=> ADP + 1-Phospho-alpha-D-galacturonate (R01980, EC 2.7.1.44). Catalysed by galacturonokinase: 126792894.
- UDP-D-galacturonate => Pectin. n UDP-D-galacturonate <=> n UDP + Pectin (R05191, EC 2.4.1.43). Catalysed by alpha-1,4-galacturonosyltransferase: 126783168, 126783426, 126784900, 126789319, 126793499, 126798166, 126798202, 126801124, 126802499.
- D-Fructose => D-Fructose 6-phosphate. ATP + D-Fructose <=> ADP + D-Fructose 6-phosphate (R00760, EC 2.7.1.1, 2.7.1.4). Catalysed by hexokinase: 126782433, 126800785, 126801569, 126805071; fructokinase: 126782963, 126790614, 126791853, 126802038, 126803520, 126804139.
- alpha-D-Xylose 1-phosphate <=> UDP-D-xylose. UTP + alpha-D-Xylose 1-phosphate <=> Diphosphate + UDP-D-xylose (R01471, EC 2.7.7.64). Catalysed by UDP-sugar pyrophosphorylase: 126783217.
- N-Acetyl-D-galactosamine => N-Acetyl-alpha-D-galactosamine 1-phosphate. N-Acetyl-D-galactosamine + ATP <=> N-Acetyl-alpha-D-galactosamine 1-phosphate + ADP (R08967, EC 2.7.1.157). Catalysed by N-acetylgalactosamine kinase: 126790372.

[Compounds on the reference map, across all species]
UDP-glucose; D-Glucose; UDP-N-acetyl-alpha-D-glucosamine; UDP-alpha-D-galactose; D-Fructose 6-phosphate; D-Fructose; GDP-mannose; D-Glucose 1-phosphate; N-Acetyl-D-glucosamine; D-Mannose; UDP-glucuronate; D-Xylose; UDP-D-xylose; D-Glucuronate; UDP-N-acetyl-D-galactosamine; D-Arabinose; L-Arabinose; alpha-D-Glucose; D-Mannose 6-phosphate; GDP-L-fucose; D-Glucosamine; D-Galacturonate; D-Glucosamine 6-phosphate; N-Acetyl-D-glucosamine 6-phosphate; GDP-glucose; alpha-D-Galactose 1-phosphate; Chitin; ADP-glucose; CDP-glucose; UDP-D-galacturonate; D-Mannose 1-phosphate; N-Acetyl-D-mannosamine; alpha-D-Glucose 6-phosphate; Pectin; Chitosan; dTDP-glucose; UDP-L-arabinose; GDP-D-mannuronate; alpha-D-Galactose; L-Fucose; UDP-N-acetylmuramate; N-Acetyl-D-galactosamine; UDP-N-acetyl-D-mannosamine; UDP-apiose; Chitobiose; D-Galactosamine; GDP-L-galactose; 1,4-beta-D-Xylan; Arabinan; N-Acetylmuramate; L-Fucose 1-phosphate; UDP-alpha-D-galactofuranose; alpha-D-Xylose 1-phosphate; beta-L-Arabinose 1-phosphate; 1-Phospho-alpha-D-galacturonate; N-Acetyl-D-mannosamine 6-phosphate; N-Acetyl-alpha-D-glucosamine 1-phosphate; UDP-N-acetyl-3-(1-carboxyvinyl)-D-glucosamine; D-Glucuronate 1-phosphate; D-Glucosaminide; alpha-D-Glucosamine 1-phosphate; N-Acetyl-D-galactosamine 6-phosphate; D-Galactosamine 6-phosphate; UDP-6-sulfoquinovose; GDP-L-gulose; alpha-D-Arabinopyranose 1-phosphate; N-Acetylmuramic acid 6-phosphate; GDP-D-arabinopyranose; N-Acetyl-alpha-D-galactosamine 1-phosphate; UDP-L-arabinofuranose; 1,6-Anhydro-N-acetyl-beta-muramate; N-Acetylmuramic acid alpha-1-phosphate; alpha-D-Galactosamine 1-phosphate

[Modules complete in this genome]
- UDP-Glc biosynthesis, Glc => UDP-Glc (M00549)
- UDP-GlcNAc biosynthesis, eukaryotes, Fru-6P => UDP-GlcNAc (M00892)
- UDP-L-Ara biosynthesis, L-Ala => UDP-L-Ala (M00998)
- UDP-Xyl/L-Ara biosynthesis, UDP-Glc => UDP-Xyl => UDP-L-Ala (M00997)
- UDP-GlcA/GalA biosynthesis, UDP-Glc => UDP-GlcA => UDP-GalA (M00999)
- UDP-GlcA biosynthesis, myo-inositol => GlcA => UDP-GlcA (M00994)
- UDP-GlcNAc biosynthesis, GlcNAc => UDP-GlcNAc (M01003)
- GDP-Man biosynthesis, Man => GDP-Man (M01015)
- GDP-L-Fuc biosynthesis, L-Fuc => GDP-L-Fuc (M01001)
- GDP-Man biosynthesis, Fru-6P => GDP-Man (M01000)

[Related pathways]
- Glycolysis / Gluconeogenesis; Pentose and glucuronate interconversions; Fructose and mannose metabolism; Galactose metabolism; Ascorbate and aldarate metabolism; Starch and sucrose metabolism; N-Glycan biosynthesis; Lipopolysaccharide biosynthesis; Biosynthesis of various nucleotide sugars
